Organism: Micromonas commoda
Source: MapMan bin assignment (PLAZA 5.0)

Genes assigned to this bin (1):
- MCO13G329

MapMan bin: Cell cycle organisation > mitosis and meiosis > chromatin condensation > condensin I complex > component CAP-G
Identifier: 13.3.1.2.2
Parent bin: Cell cycle organisation > mitosis and meiosis > chromatin condensation > condensin I complex
